A KEGG organism pathway
Organism: Modestobacter sp. L9-4 (Prokaryotes > Bacteria > Actinomycetota > Modestobacter)
The steps and any description are KEGG's general ones. This genome's genes are matched to them by orthology.
Only part of this genome's gene assignments is listed here.

Reactions:
  1,2-Dichloroethane => 2-Chloroethanol. 1,2-Dichloroethane + H2O <=> 2-Chloroethanol + Hydrochloric acid (R05284, EC 3.8.1.5). Catalysed by haloalkane dehalogenase: KUM42_11645.
  Chloroacetic acid => Glycolate. Chloroacetic acid + H2O <=> Glycolate + Hydrochloric acid (R05287, EC 3.8.1.2). Catalysed by 2-haloacid dehalogenase: KUM42_00270, KUM42_02895.
  trans-1,3-Dichloropropene => trans-3-Chloro-2-propene-1-ol. trans-1,3-Dichloropropene + H2O <=> trans-3-Chloro-2-propene-1-ol + Hydrochloric acid (R05367, EC 3.8.1.5). Catalysed by haloalkane dehalogenase: KUM42_11645.
  cis-1,3-Dichloropropene => cis-3-Chloro-2-propene-1-ol. cis-1,3-Dichloropropene + H2O <=> cis-3-Chloro-2-propene-1-ol + Hydrochloric acid (R05368, EC 3.8.1.5). Catalysed by haloalkane dehalogenase: KUM42_11645.

The pathway described above: Chloroalkane and chloroalkene degradation - Modestobacter sp. L9-4
KEGG pathway mom00625
Class: Metabolism > Xenobiotics biodegradation and metabolism
